# Riboflavin metabolism - Thermococcus gammatolerans
KEGG pathway tga00740
Organism: Thermococcus gammatolerans (Prokaryotes > Archaea > Methanobacteriota > Thermococcus)
Genes are placed on KEGG's reference pathway by orthology. The organism may not use every step.
Class: Metabolism > Metabolism of cofactors and vitamins

[Riboflavin biosynthesis, plants and bacteria, GTP => riboflavin/FMN/FAD (module M00125, partly present)]
1. GTP => 2,5-Diamino-6-(5-phospho-D-ribosylamino)pyrimidin-4(3H)-one. GTP + 4 H2O <=> Formate + 2,5-Diamino-6-(5-phospho-D-ribosylamino)pyrimidin-4(3H)-one + 2 Orthophosphate (R00425, EC 3.5.4.25). Catalysed by 3,4-dihydroxy 2-butanone 4-phosphate synthase / GTP cyclohydrolase II: ribA (TGAM_1256).
2. 2,5-Diamino-6-(5-phospho-D-ribosylamino)pyrimidin-4(3H)-one => 5-Amino-6-(5'-phosphoribosylamino)uracil. 2,5-Diamino-6-(5-phospho-D-ribosylamino)pyrimidin-4(3H)-one + H2O <=> 5-Amino-6-(5'-phosphoribosylamino)uracil + Ammonia (R03459, EC 3.5.4.26). Catalysed by diaminohydroxyphosphoribosylaminopyrimidine deaminase / 5-amino-6-(5-phosphoribosylamino)uracil reductase: ribD (TGAM_1254).
3. 5-Amino-6-(5'-phosphoribosylamino)uracil => 5-Amino-6-(5'-phospho-D-ribitylamino)uracil. 5-Amino-6-(5'-phospho-D-ribitylamino)uracil + NADP+ <=> 5-Amino-6-(5'-phosphoribosylamino)uracil + NADPH + H+ (R03458, EC 1.1.1.193). Catalysed by diaminohydroxyphosphoribosylaminopyrimidine deaminase / 5-amino-6-(5-phosphoribosylamino)uracil reductase: ribD.
4. 5-Amino-6-(5'-phospho-D-ribitylamino)uracil => 5-Amino-6-(1-D-ribitylamino)uracil. Reaction R07280. No gene is listed for this step.
5. New starting compound: D-Ribulose 5-phosphate => L-3,4-Dihydroxybutan-2-one 4-phosphate. D-Ribulose 5-phosphate <=> L-3,4-Dihydroxybutan-2-one 4-phosphate + Formate (R07281, EC 4.1.99.12). Catalysed by 3,4-dihydroxy 2-butanone 4-phosphate synthase / GTP cyclohydrolase II: ribA.
6. 5-Amino-6-(1-D-ribitylamino)uracil + L-3,4-Dihydroxybutan-2-one 4-phosphate => 6,7-Dimethyl-8-(D-ribityl)lumazine. 5-Amino-6-(1-D-ribitylamino)uracil + L-3,4-Dihydroxybutan-2-one 4-phosphate <=> 6,7-Dimethyl-8-(D-ribityl)lumazine + 2 H2O + Orthophosphate (R04457, EC 2.5.1.78). Catalysed by 6,7-dimethyl-8-ribityllumazine synthase: ribH (TGAM_1257).
7. 6,7-Dimethyl-8-(D-ribityl)lumazine => Riboflavin. 2 6,7-Dimethyl-8-(D-ribityl)lumazine <=> Riboflavin + 5-Amino-6-(1-D-ribitylamino)uracil (R00066, EC 2.5.1.9). Catalysed by riboflavin synthase: ribE (TGAM_1255).
8. Riboflavin => FMN. Reaction R00549. No gene is listed for this step.
9. FMN => FAD. ATP + FMN <=> Diphosphate + FAD (R00161, EC 2.7.7.2). Catalysed by FAD synthetase: TGAM_1844.

[Further reactions]
  Riboflavin => FMN. CTP + Riboflavin <=> CDP + FMN (R08574, EC 2.7.1.161). Catalysed by riboflavin kinase, archaea type: TGAM_0914.
  Dimethylallyl phosphate + Reduced FMN => Prenylated FMNH2. Dimethylallyl phosphate + Reduced FMN <=> Prenylated FMNH2 + Orthophosphate (R11225, EC 2.5.1.129). Catalysed by flavin prenyltransferase: ubiX (TGAM_1109).
